A KEGG organism pathway
Organism: Bradyrhizobium betae (Prokaryotes > Bacteria > Alphaproteobacteria > Bradyrhizobium)
The steps and any description are KEGG's general ones. This genome's genes are matched to them by orthology.

[Interactions and regulation (reference wiring, genes placed by orthology)]
  F8237_11455 [MMAB] activates Cob(II)alamin by binding.
  Cobamide coenzyme activates scpA/F8237_04755 [MUT].
  Cobamide coenzyme binds meaB.
  meaB binds scpA/F8237_04755 [MUT].

[Genes]
  F8237_11455: cob(I)yrinic acid a,c-diamide adenosyltransferase [K00798; EC 2.5.1.17]
  meaB (F8237_04800): methylmalonyl Co-A mutase-associated GTPase MeaB [K07588; EC 3.6.5.-]
  F8237_04755: methylmalonyl-CoA mutase [K01847; EC 5.4.99.2]
  scpA (F8237_04765): methylmalonyl-CoA mutase [K01847; EC 5.4.99.2]
  metH (F8237_19810): methionine synthase [K00548; EC 2.1.1.13]

Name of this pathway: Cobalamin transport and metabolism - Bradyrhizobium betae
KEGG pathway bbet04980
Class: Organismal Systems > Digestive system
